UDP-N-acetyl-alpha-D-glucosamine biosynthesis in Limibacillus halophilus

Class: Nucleotide-sugar biosynthesis. Proteins placed by automatic annotation (unreviewed entries).

Sub-pathway: UDP-N-acetyl-alpha-D-glucosamine from N-acetyl-alpha-D-glucosamine 1-phosphate
Step 1 of 1: UDP-N-acetylglucosamine diphosphorylase (EC 2.7.7.23); glucosamine-1-phosphate N-acetyltransferase (EC 2.3.1.157). Genes: glmU (FHR98_001482, A0A839SW81)
  N-acetyl-alpha-D-glucosamine 1-phosphate + UTP + H(+) = UDP-N-acetyl-alpha-D-glucosamine + diphosphate [RHEA:13509]
  alpha-D-glucosamine 1-phosphate + acetyl-CoA = N-acetyl-alpha-D-glucosamine 1-phosphate + CoA + H(+) [RHEA:13725]
